A KEGG organism pathway
Organism: Mediterraneibacter gnavus (Prokaryotes > Bacteria > Clostridia > Mediterraneibacter)
Genes are placed on KEGG's reference pathway by orthology. The organism may not use every step.

[Reactions]
- L-Alanine <=> D-Alanine (R00401, EC 5.1.1.1). Catalysed by alanine racemase: alr (RGna_01475).
- D-Alanine => D-Alanyl-D-alanine. ATP + 2 D-Alanine <=> ADP + Orthophosphate + D-Alanyl-D-alanine (R01150, EC 6.3.2.4). Catalysed by D-alanine-D-alanine ligase: RGna_09965.
- D-Glutamate => UDP-N-acetylmuramoyl-L-alanyl-D-glutamate. ATP + UDP-N-acetylmuramoyl-L-alanine + D-Glutamate <=> ADP + Orthophosphate + UDP-N-acetylmuramoyl-L-alanyl-D-glutamate (R02783, EC 6.3.2.9). Catalysed by UDP-N-acetylmuramoylalanine--D-glutamate ligase: RGna_05065.
- L-Glutamate <=> D-Glutamate (R00260, EC 5.1.1.3). Catalysed by glutamate racemase: RGna_09895.
- LL-2,6-Diaminoheptanedioate <=> meso-2,6-Diaminoheptanedioate (R02735, EC 5.1.1.7). Catalysed by diaminopimelate epimerase: RGna_13705, dapF (RGna_15405).
- meso-2,6-Diaminoheptanedioate => L-Lysine. meso-2,6-Diaminoheptanedioate <=> L-Lysine + CO2 (R00451, EC 4.1.1.20). Catalysed by diaminopimelate decarboxylase: RGna_01625.

Name of this pathway: D-Amino acid metabolism - Mediterraneibacter gnavus
KEGG pathway rgn00470
Class: Metabolism > Metabolism of other amino acids
